Organism: Helianthus annuus
Source: MapMan bin assignment (PLAZA 5.0)

Genes assigned to this bin (2):
- HanXRQChr16g0504011
- HanXRQChr16g0526511

MapMan bin: RNA processing > RNA surveillance > exosome complex > EXO9 core complex > component RRP40
Identifier: 16.4.1.1.1
Parent bin: RNA processing > RNA surveillance > exosome complex > EXO9 core complex
